Organism: Pisum sativum
Source: MapMan bin assignment (PLAZA 5.0)

Genes assigned to this bin (27):
Psat0s1080g0040, Psat0s301g0160, Psat0s3709g0200, Psat0s846g0080, Psat1g072920, Psat2g040800, Psat2g042840, Psat2g051160, Psat2g117800, Psat2g180960, Psat3g015800, Psat3g139840, Psat3g200240, Psat3g201040, Psat3g201120, Psat4g020240, Psat4g135360, Psat5g069160, Psat5g142720, Psat5g150120, Psat5g199160, Psat6g001400, Psat6g157640, Psat7g136120, Psat7g152680,
Psat7g216120, Psat7g254680

MapMan bin: Cell wall organisation > cell wall proteins > expansin activities > alpha-class expansin
Identifier: 21.4.2.1
Parent bin: Cell wall organisation > cell wall proteins > expansin activities
